Pathway: Pyrimidine metabolism - Neisseria sp. KEM232
KEGG pathway nek00240
Organism: Neisseria sp. KEM232 (Prokaryotes > Bacteria > Betaproteobacteria > Neisseria)
Derived from the reference map by orthology, which does not show that the pathway is active here.
Class: Metabolism > Nucleotide metabolism

## De novo pyrimidine biosynthesis, glutamine (+ PRPP) => UMP (module M00051, complete in this genome)
1. L-Glutamine => Carbamoyl phosphate. 2 ATP + L-Glutamine + HCO3- + H2O <=> 2 ADP + Orthophosphate + L-Glutamate + Carbamoyl phosphate (R00575, EC 6.3.5.5). Catalysed by carbamoyl-phosphate synthase large subunit: carB (CGZ77_11415); carbamoyl-phosphate synthase small subunit: CGZ77_01685.
2. Carbamoyl phosphate => N-Carbamoyl-L-aspartate. Carbamoyl phosphate + L-Aspartate <=> Orthophosphate + N-Carbamoyl-L-aspartate (R01397, EC 2.1.3.2). Catalysed by aspartate carbamoyltransferase catalytic subunit: pyrB (CGZ77_07360); aspartate carbamoyltransferase regulatory subunit: CGZ77_07365.
3. N-Carbamoyl-L-aspartate <=> (S)-Dihydroorotate. (S)-Dihydroorotate + H2O <=> N-Carbamoyl-L-aspartate (R01993, EC 3.5.2.3). Catalysed by dihydroorotase: CGZ77_10380.
4. (S)-Dihydroorotate <=> Orotate. (S)-Dihydroorotate + Quinone <=> Orotate + Hydroquinone (R01868, EC 1.3.5.2). Catalysed by dihydroorotate dehydrogenase: CGZ77_05320.
5. Orotate + 5-Phospho-alpha-D-ribose 1-diphosphate <=> Orotidine 5'-phosphate. Orotidine 5'-phosphate + Diphosphate <=> Orotate + 5-Phospho-alpha-D-ribose 1-diphosphate (R01870, EC 2.4.2.10). Catalysed by orotate phosphoribosyltransferase: CGZ77_10160.
6. Orotidine 5'-phosphate => UMP. Orotidine 5'-phosphate <=> UMP + CO2 (R00965, EC 4.1.1.23). Catalysed by orotidine-5'-phosphate decarboxylase: pyrF (CGZ77_07765).

## Pyrimidine deoxyribonucleotide biosynthesis, UDP => dTTP (module M00938, complete in this genome)
1. UDP => dUDP. dUDP + Thioredoxin disulfide + H2O <=> Thioredoxin + UDP (R02018, EC 1.17.4.1). Catalysed by ribonucleoside-diphosphate reductase alpha chain: CGZ77_02250; ribonucleoside-diphosphate reductase beta chain: CGZ77_11240.
2. dUDP <=> dUTP. ATP + dUDP <=> ADP + dUTP (R02331, EC 2.7.4.6). Catalysed by nucleoside-diphosphate kinase: CGZ77_03710.
3. dUTP => dUMP. dUTP + H2O <=> dUMP + Diphosphate (R02100, EC 3.6.1.23). Catalysed by dUTP diphosphatase: CGZ77_07715.
4. dUMP => dTMP. dUMP + 5,10-Methylenetetrahydrofolate <=> Dihydrofolate + dTMP (R02101, EC 2.1.1.45). Catalysed by thymidylate synthase: CGZ77_06390.
5. dTMP => dTDP. ATP + dTMP <=> ADP + dTDP (R02094, EC 2.7.4.9). Catalysed by dTMP kinase: CGZ77_00300.
6. dTDP <=> dTTP. ATP + dTDP <=> ADP + dTTP (R02093, EC 2.7.4.6). Catalysed by nucleoside-diphosphate kinase: CGZ77_03710.

## Pyrimidine ribonucleotide biosynthesis, UMP => UDP/UTP,CDP/CTP (module M00052, complete in this genome)
1. UMP <=> UDP. ATP + UMP <=> ADP + UDP (R00158, EC 2.7.4.22). Catalysed by uridylate kinase: CGZ77_09700.
2. UDP <=> UTP. ATP + UDP <=> ADP + UTP (R00156, EC 2.7.4.6). Catalysed by nucleoside-diphosphate kinase: CGZ77_03710.
3. UTP => CTP. ATP + UTP + Ammonia <=> ADP + Orthophosphate + CTP (R00571, EC 6.3.4.2). Catalysed by CTP synthase: pyrG (CGZ77_00265). Alternatively: ATP + UTP + L-Glutamine + H2O <=> ADP + Orthophosphate + CTP + L-Glutamate (R00573, EC 6.3.4.2). Catalysed by CTP synthase: pyrG.
4. CTP <=> CDP. ATP + CDP <=> ADP + CTP (R00570, EC 2.7.4.6). Catalysed by nucleoside-diphosphate kinase: CGZ77_03710.

## Deoxyribonucleotide biosynthesis, ADP/GDP/CDP/UDP => dATP/dGTP/dCTP/dUTP (module M00053, complete in this genome)
1. ADP => dADP. dADP + Thioredoxin disulfide + H2O <=> Thioredoxin + ADP (R02017, EC 1.17.4.1). Catalysed by ribonucleoside-diphosphate reductase alpha chain: CGZ77_02250; ribonucleoside-diphosphate reductase beta chain: CGZ77_11240.
2. dADP => dATP. ATP + dADP <=> ADP + dATP (R01137, EC 2.7.4.6). Catalysed by nucleoside-diphosphate kinase: CGZ77_03710.
3. New starting compound: GDP => dGDP. dGDP + Thioredoxin disulfide + H2O <=> GDP + Thioredoxin (R02019, EC 1.17.4.1). Catalysed by ribonucleoside-diphosphate reductase alpha chain: CGZ77_02250; ribonucleoside-diphosphate reductase beta chain: CGZ77_11240.
4. dGDP => dGTP. ATP + dGDP <=> ADP + dGTP (R01857, EC 2.7.4.6). Catalysed by nucleoside-diphosphate kinase: CGZ77_03710.
5. New starting compound: CDP => dCDP. dCDP + Thioredoxin disulfide + H2O <=> Thioredoxin + CDP (R02024, EC 1.17.4.1). Catalysed by ribonucleoside-diphosphate reductase alpha chain: CGZ77_02250; ribonucleoside-diphosphate reductase beta chain: CGZ77_11240.
6. dCDP <=> dCTP. ATP + dCDP <=> ADP + dCTP (R02326, EC 2.7.4.6). Catalysed by nucleoside-diphosphate kinase: CGZ77_03710.
7. New starting compound: UDP => dUDP. Reaction R02018 (CGZ77_02250, CGZ77_11240), as in step 1 of module M00938.
8. dUDP <=> dUTP. Reaction R02331 (CGZ77_03710), as in step 2 of module M00938.

## Further reactions
* 3-Oxopropanoate => 3-Hydroxypropanoate. 3-Hydroxypropanoate + NADP+ <=> 3-Oxopropanoate + NADPH + H+ (R09289, EC 1.1.1.-). Catalysed by 3-hydroxy acid dehydrogenase / malonic semialdehyde reductase: CGZ77_09135.
* Uracil => UMP. UMP + Diphosphate <=> Uracil + 5-Phospho-alpha-D-ribose 1-diphosphate (R00966, EC 2.4.2.9). Catalysed by uracil phosphoribosyltransferase: CGZ77_10935.
* UMP => Uridine. UMP + H2O <=> Uridine + Orthophosphate (R00963, EC 3.1.3.5). Catalysed by 5'/3'-nucleotidase: CGZ77_10445.
* dUMP => dUDP. ATP + dUMP <=> ADP + dUDP (R02098, EC 2.7.4.9). Catalysed by dTMP kinase: CGZ77_00300.
* dUMP => Deoxyuridine. dUMP + H2O <=> Deoxyuridine + Orthophosphate (R02102, EC 3.1.3.5). Catalysed by 5'/3'-nucleotidase: CGZ77_10445.
* dTMP => Thymidine. dTMP + H2O <=> Thymidine + Orthophosphate (R01569, EC 3.1.3.5). Catalysed by 5'/3'-nucleotidase: CGZ77_10445.
* dTTP => dTMP. dTTP + H2O <=> dTMP + Diphosphate (R11323, EC 3.6.1.-). Catalysed by nucleoside triphosphate pyrophosphatase: CGZ77_05335.
* UTP => UMP. UTP + H2O <=> UMP + Diphosphate (R00662, EC 3.6.1.-). Catalysed by nucleoside triphosphate pyrophosphatase: CGZ77_05335.
* UTP => dUTP. UTP + Formate <=> dUTP + CO2 + H2O (R11635, EC 1.1.98.6). Catalysed by ribonucleoside-triphosphate reductase (formate): nrdD (CGZ77_07670).
* CTP => CMP. CTP + H2O <=> CMP + Diphosphate (R00515, EC 3.6.1.-). Catalysed by nucleoside triphosphate pyrophosphatase: CGZ77_05335.
* CMP => Cytidine. CMP + H2O <=> Cytidine + Orthophosphate (R00511, EC 3.1.3.5). Catalysed by 5'/3'-nucleotidase: CGZ77_10445.
* CMP <=> CDP. ATP + CMP <=> ADP + CDP (R00512, EC 2.7.4.25). Catalysed by CMP/dCMP kinase: CGZ77_03730.
* dCMP => Deoxycytidine. dCMP + H2O <=> Deoxycytidine + Orthophosphate (R01664, EC 3.1.3.5). Catalysed by 5'/3'-nucleotidase: CGZ77_10445.
* dCMP <=> dCDP. ATP + dCMP <=> ADP + dCDP (R01665, EC 2.7.4.25). Catalysed by CMP/dCMP kinase: CGZ77_03730.
* 2'-Deoxy-5-hydroxymethylcytidine-5'-diphosphate => 2'-Deoxy-5-hydroxymethylcytidine-5'-triphosphate. 2'-Deoxy-5-hydroxymethylcytidine-5'-diphosphate + ATP <=> 2'-Deoxy-5-hydroxymethylcytidine-5'-triphosphate + ADP (R00139, EC 2.7.4.6). Catalysed by nucleoside-diphosphate kinase: CGZ77_03710.
* dCTP => dUTP. dCTP + H2O <=> dUTP + Ammonia (R02325, EC 3.5.4.13). Catalysed by dCTP deaminase: CGZ77_07290.
* CTP => dCTP. CTP + Formate <=> dCTP + CO2 + H2O (R11636, EC 1.1.98.6). Catalysed by ribonucleoside-triphosphate reductase (formate): nrdD.
* 3'-UMP => Uridine. 3'-UMP + H2O <=> Uridine + Orthophosphate (R01877, EC 3.1.3.6). Catalysed by 5'/3'-nucleotidase: CGZ77_10445.
* 3'-CMP => Cytidine. 3'-CMP + H2O <=> Cytidine + Orthophosphate (R02370, EC 3.1.3.6). Catalysed by 5'/3'-nucleotidase: CGZ77_10445.

## Compounds on the reference map, across all species
UDP; DNA; RNA; CMP; CTP; L-Glutamine; UTP; Urea; beta-Alanine; UMP; Uracil; CDP; 5-Phospho-alpha-D-ribose 1-diphosphate; Carbamoyl phosphate; Thymine; Thymidine; 3-Oxopropanoate; dCMP; Orotate; Uridine; (S)-Dihydroorotate; dTDP; dTMP; dUMP; Cytosine; Malonate; 5,6-Dihydrouracil; N-Carbamoyl-L-aspartate; dCTP; dTTP; dUTP; Cytidine; Deoxyuridine; 2-Deoxy-D-ribose 1-phosphate; dCDP; Barbiturate; Deoxycytidine; 3',5'-Cyclic CMP; 3-Hydroxypropanoate; Orotidine 5'-phosphate; Pseudouridine 5'-phosphate; (R)-3-Amino-2-methylpropanoate; dUDP; 3'-UMP; Carbamate; Pseudouridine; Methylmalonate; 2',3'-Cyclic CMP; 2',3'-Cyclic UMP; 5-Methylcytosine; 3-Ureidopropionate; 5-Hydroxymethyldeoxycytidylate; 5-Methylbarbiturate; 3'-CMP; P1,P4-Bis(5'-uridyl) tetraphosphate; 2'-Deoxy-5-hydroxymethylcytidine-5'-diphosphate; 2'-Deoxy-5-hydroxymethylcytidine-5'-triphosphate; 3-Oxo-3-ureidopropanoate; (Z)-3-Ureidoacrylate peracid; (Z)-3-Peroxyaminoacrylate; Aminoacrylate; Ureidoacrylate; 3-Oxo-3-ureidoisobutyrate; (R)-5,6-Dihydrothymine; (R)-3-Ureidoisobutyrate; 3',5'-Cyclic UMP

## Modules complete in this genome
* De novo pyrimidine biosynthesis, glutamine (+ PRPP) => UMP (M00051)
* Pyrimidine ribonucleotide biosynthesis, UMP => UDP/UTP,CDP/CTP (M00052)
* Deoxyribonucleotide biosynthesis, ADP/GDP/CDP/UDP => dATP/dGTP/dCTP/dUTP (M00053)
* Pyrimidine deoxyribonucleotide biosynthesis, UDP => dTTP (M00938)

## Related pathways
* Pentose phosphate pathway; Arginine biosynthesis; Alanine, aspartate and glutamate metabolism; Valine, leucine and isoleucine degradation; beta-Alanine metabolism
